[NiFe] hydrogenase maturation in Photobacterium jeanii

Class: Protein modification. Proteins placed by automatic annotation (unreviewed entries).

Member. Genes: A3K86_20300 (A0A178K1V3)
  C-terminal L-cysteinyl-[HypE protein] + carbamoyl phosphate + ATP + H2O = C-terminal S-carboxamide-L-cysteinyl-[HypE protein] + AMP + phosphate + diphosphate + H(+) [RHEA:55636]
